Organism: Pseudomonas arsenicoxydans. Proteins placed by automatic annotation (unreviewed entries).

Sub-pathway: acetyl-CoA from acetate
Step 1 of 2: acetate kinase (EC 2.7.2.1). Genes: ackA (CUN61_19945, A0A4P6G3S3)
  acetate + ATP = acetyl phosphate + ADP [RHEA:11352]
Step 2 of 2: phosphate acetyltransferase (EC 2.3.1.8). Genes: CUN61_00360 (A0A4P6FZT4)
  acetyl-CoA + phosphate = acetyl phosphate + CoA [RHEA:19521]

Pathway: acetyl-CoA biosynthesis (metabolic intermediate biosynthesis) in Pseudomonas arsenicoxydans.
